Purine synthesis in Gemmiger formicilis ERR1204047
Subsystem of AGORA2 Gemmiger formicilis ERR1204047, a genome-scale metabolic model of Gemmiger formicilis ERR1204047, version 2.01. It holds 11 reactions and 9 genes.
Reactions are grouped by the subsystem they have in other AGORA2 strains.

1. adenylsuccinate lyase (ADSL1r), EC 4.3.2.2
   N6-(1,2-Dicarboxyethyl)-AMP ⇌ AMP + Fumarate  (cytoplasm)
   Genes: ERR1204047.contigs.RAST.CDS.2567

2. adenylosuccinate lyase (ADSL2r), EC 4.3.2.2
   (S)-2-[5-Amino-1-(5-phospho-D-ribosyl)imidazole-4-carboxamido]succinate ⇌ 5-Amino-1-(5-Phospho-D-ribosyl)imidazole-4-carboxamide + Fumarate  (cytoplasm)
   Genes: ERR1204047.contigs.RAST.CDS.2567

3. Phosphoribosylaminoimidazolecarboxamide Formyltransferase (AICART), EC 2.1.2.3
   10-Formyltetrahydrofolate + 5-Amino-1-(5-Phospho-D-ribosyl)imidazole-4-carboxamide ⇌ 5-Formamido-1-(5-phospho-D-ribosyl)imidazole-4-carboxamide + 5,6,7,8-Tetrahydrofolate  (cytoplasm)
   Genes: ERR1204047.contigs.RAST.CDS.2570 and ERR1204047.contigs.RAST.CDS.2570

4. IMP Cyclohydrolase (IMPC), EC 2.1.2.3, 3.5.4.10
   H2O + IMP ⇌ 5-Formamido-1-(5-phospho-D-ribosyl)imidazole-4-carboxamide  (cytoplasm)
   Genes: ERR1204047.contigs.RAST.CDS.2570 and ERR1204047.contigs.RAST.CDS.2570

5. Glutamine Phosphoribosyldiphosphate Amidotransferase (GLUPRT), EC 2.4.2.14
   L-glutamine + H2O + 5-Phospho-alpha-D-ribose 1-diphosphate → L-glutamate + Diphosphate + 5-Phospho-beta-D-ribosylamine  (cytoplasm)
   Genes: ERR1204047.contigs.RAST.CDS.2575

6. phosphoribosylglycinamide synthetase (PRAGS), EC 6.3.4.13
   ATP + Glycine + 5-Phospho-beta-D-ribosylamine → ADP + N1-(5-Phospho-D-ribosyl)glycinamide + H+ + phosphate  (cytoplasm)
   Genes: ERR1204047.contigs.RAST.CDS.2569

7. phosphoribosylglycinamide formyltransferase, irreversible (GARFTi), EC 2.1.2.2
   10-Formyltetrahydrofolate + N1-(5-Phospho-D-ribosyl)glycinamide → N2-Formyl-N1-(5-phospho-D-ribosyl)glycinamide + H+ + 5,6,7,8-Tetrahydrofolate  (cytoplasm)
   Genes: ERR1204047.contigs.RAST.CDS.2572

8. Phosphoribosylformylglycinamidine Synthase (PRFGS), EC 6.3.5.3
   ATP + N2-Formyl-N1-(5-phospho-D-ribosyl)glycinamide + L-glutamine + H2O → ADP + 2-(Formamido)-N1-(5-phospho-D-ribosyl)acetamidine + L-glutamate + H+ + phosphate  (cytoplasm)
   Genes: ERR1204047.contigs.RAST.CDS.2568 and unknown gene and ERR1204047.contigs.RAST.CDS.2568

9. phosphoribosylaminoimidazole synthase (PRAIS), EC 6.3.3.1
   ATP + 2-(Formamido)-N1-(5-phospho-D-ribosyl)acetamidine → ADP + 5-amino-1-(5-phospho-D-ribosyl)imidazole + 2 H+ + phosphate  (cytoplasm)
   Genes: ERR1204047.contigs.RAST.CDS.2573

10. Phosphoribosylaminoimidazole carboxylase (AIRC4), EC 4.1.1.21
   5-amino-1-(5-phospho-D-ribosyl)imidazole + ATP + Bicarbonate → 5-amino-1-(5-phospho-D-ribosyl)imidazole-4-carboxylate + ADP + H+ + phosphate  (cytoplasm)
   Genes: unknown gene and ERR1204047.contigs.RAST.CDS.2577

11. phosphoribosylaminoimidazolesuccinocarboxamide synthase (PRASCSi), EC 6.3.2.6
   5-amino-1-(5-phospho-D-ribosyl)imidazole-4-carboxylate + L-aspartate + ATP → (S)-2-[5-Amino-1-(5-phospho-D-ribosyl)imidazole-4-carboxamido]succinate + ADP + H+ + phosphate  (cytoplasm)
   Genes: ERR1204047.contigs.RAST.CDS.2576

Genes: ERR1204047.contigs.RAST.CDS.2567, ERR1204047.contigs.RAST.CDS.2570, ERR1204047.contigs.RAST.CDS.2577, ERR1204047.contigs.RAST.CDS.2572, ERR1204047.contigs.RAST.CDS.2575, ERR1204047.contigs.RAST.CDS.2569, ERR1204047.contigs.RAST.CDS.2573, ERR1204047.contigs.RAST.CDS.2576, ERR1204047.contigs.RAST.CDS.2568